Organism: Beta vulgaris
Source: MapMan bin assignment (PLAZA 5.0)

Genes assigned to this bin (5):
EL10Ac9g21253, EL10Ac8g18313, EL10Ac9g21264, EL10Ac9g21267, EL10Ac9g21263

MapMan bin: Solute transport > carrier-mediated transport > potassium/sodium cation transporter (HKT)
Identifier: 24.2.19
Parent bin: Solute transport > carrier-mediated transport
